A KEGG organism pathway
Organism: Mucisphaera calidilacus (Prokaryotes > Bacteria > Planctomycetota > Mucisphaera)
Derived from the reference map by orthology, which does not show that the pathway is active here.

[Interactions and regulation (reference wiring, genes placed by orthology)]
* Key: -> activation, -| inhibition, => induced expression, =| repressed expression, --- binding, -+- dissociation, ..> indirect effect, -/- lost interaction, ... state change.
* Orthophosphate is linked to the complex of pstB3 + pstA + pstC + pstS (relation type not given)
* Lipopolysaccharide is linked to the complex of tagH + tagG (relation type not given)
* Lipoprotein is linked to the complex of Pan265_22790 [lolD] + lolE (relation type not given)
* Lipopolysaccharide is linked to the complex of lptB + Pan265_11160 [lptG] + Pan265_11150 [lptF] (relation type not given)
* Maltose/Maltodextrin is linked to ugpC (relation type not given)
* Betaine/Choline/L-Proline is linked to the complex of opuBA + opuBB (relation type not given)
* Galactose oligosaccharide/Cyclomaltodextrin/Maltodextrin is linked to ugpC (relation type not given)
* Melibiose/Raffinose/Isomaltotriose is linked to the complex of ugpC + araQ_5 (relation type not given)
* Mannitol/D-Sorbitol is linked to ugpC (relation type not given)
* Sucrose/Maltose/alpha,alpha-Trehalose is linked to ugpC (relation type not given)
* Oligopeptide is linked to the complex of dppC + oppB + oppA_1/oppA_2 (relation type not given)
* N-Acetyl-D-glucosamine is linked to the complex of sugB + msmE/Pan265_13440 [ngcE] (relation type not given)
* Cellobiose is linked to ugpC (relation type not given)
* alpha-1,5-L-Arabinobiose/alpha-1,5-L-Arabinotriose/alpha-1,5-L-Arabinotetraose is linked to the complex of ugpC + araQ_6 + araP_3 + araN_1/araN_2 (relation type not given)
* Chitobiose is linked to ugpC (relation type not given)
* Phospholipid is linked to the complex of Pan265_20750 [mlaF] + mlaE_1/mlaE_2 + Pan265_01740 [mlaD]/Pan265_20760 [mlaD] (relation type not given)
* D-Glucose/D-Mannose is linked to ugpC (relation type not given)
* Zinc cation is linked to the complex of znuC_2 + znuB + znuA (relation type not given)
* Zinc cation/Manganese/Fe2+ is linked to the complex of znuC_3 + mntB_2 + mntB_1 + troA (relation type not given)
* Manganese/Zinc cation is linked to Pan265_16770 [psaC] (relation type not given)

[Genes]
* ugpC (Pan265_01020): sn-glycerol-3-phosphate import ATP-binding protein UgpC [K10112; EC 7.5.2.-]
* mlaE_1 (Pan265_01720): putative phospholipid ABC transporter permease protein MlaE [K02066]
* Pan265_01740: hypothetical protein [K02067]
* opuBB (Pan265_02410): Choline transport system permease protein OpuBB [K05845, K05846]
* opuBA (Pan265_02420): Choline transport ATP-binding protein OpuBA [K05847; EC 7.6.2.9]
* lptB (Pan265_06440): Lipopolysaccharide export system ATP-binding protein LptB [K06861; EC 7.5.2.5]
* msbA (Pan265_06580): Lipid A export ATP-binding/permease protein MsbA [K11085; EC 7.5.2.6]
* sugB (Pan265_07080): Trehalose transport system permease protein SugB [K10202]
* msmE (Pan265_07090): Multiple sugar-binding protein precursor [K10200]
* dppC (Pan265_08490): Dipeptide transport system permease protein DppC [K15582]
* pstB3 (Pan265_09760): Phosphate import ATP-binding protein PstB 3 [K02036; EC 7.3.2.1]
* pstA (Pan265_09770): Phosphate transport system permease protein PstA [K02038]
* pstC (Pan265_09780): Phosphate transport system permease protein PstC [K02037]
* pstS (Pan265_09790): Phosphate-binding protein PstS precursor [K02040]
* Pan265_11150: putative permease YjgP/YjgQ family protein [K07091]
* Pan265_11160: putative permease YjgP/YjgQ family protein [K11720]
* araQ_5 (Pan265_13420): L-arabinose transport system permease protein AraQ [K10119]
* Pan265_13440: hypothetical protein [K10200]
* mlaE_2 (Pan265_15640): ABC transport permease subunit MlaE [K02066]
* Pan265_16770: iron-hydroxamate transporter permease subunit [K19972]
* araN_1 (Pan265_18910): putative arabinose-binding protein precursor [K17234]
* araP_3 (Pan265_18920): L-arabinose transport system permease protein AraP [K17235]
* araQ_6 (Pan265_18930): L-arabinose transport system permease protein AraQ [K17236]
* Pan265_20750: putative ABC transporter ATP-binding protein [K02065]
* Pan265_20760: mce related protein [K02067]
* tagH (Pan265_20870): Teichoic acids export ATP-binding protein TagH [K09691; EC 7.5.2.14]
* tagG (Pan265_20880): Teichoic acid translocation permease protein TagG [K09690]
* oppA_1 (Pan265_21050): Oligopeptide-binding protein OppA precursor [K15580]
* Pan265_22660: putative ABC transporter ATP-binding protein [K18889]
* Pan265_22670: putative ABC transporter ATP-binding protein [K18890]
* lolE (Pan265_22780): Lipoprotein-releasing system transmembrane protein LolE [K09808]
* Pan265_22790: P-loop containing nucleoside triphosphate hydrolase [K09810; EC 7.6.2.-]
* znuA (Pan265_23050): High-affinity zinc uptake system binding-protein ZnuA precursor [K09815]
* znuC_2 (Pan265_23060): High-affinity zinc uptake system ATP-binding protein ZnuC [K09817; EC 7.2.2.20]
* znuB (Pan265_23070): High-affinity zinc uptake system membrane protein ZnuB [K09816]
* araN_2 (Pan265_23700): putative arabinose-binding protein precursor [K17234]
* troA (Pan265_24260): Periplasmic zinc-binding protein TroA precursor [K11707]
* znuC_3 (Pan265_24270): High-affinity zinc uptake system ATP-binding protein ZnuC [K11710; EC 7.2.2.5]
* mntB_1 (Pan265_24280): Manganese transport system membrane protein MntB [K11708]
* mntB_2 (Pan265_24290): Manganese transport system membrane protein MntB [K11709]
* oppA_2 (Pan265_26630): Oligopeptide-binding protein OppA precursor [K15580]
* oppB (Pan265_26640): Oligopeptide transport system permease protein OppB [K15581]

[Compounds on the reference map, across all species]
Orthophosphate; L-Glutamate; D-Glucose; Heme; Manganese; Glycine; Zinc cation; L-Alanine; L-Lysine; L-Aspartate; Glutathione; Sulfate; L-Arginine; L-Glutamine; L-Serine; Copper; L-Ornithine; L-Phenylalanine; Urea; Nitrite; Sucrose; sn-Glycerol 3-phosphate; D-Fructose; Oligopeptide; Dipeptide; Choline; Glycerol; Biotin; D-Ribose; L-Leucine; Putrescine; L-Histidine; myo-Inositol; N-Acetyl-D-glucosamine; L-Proline; L-Amino acid; D-Mannose; Cobalt ion; D-Xylose; L-Valine; Cellobiose; L-Threonine; Maltose; Adenosine; Lactose; Nitrate; Taurine; Riboflavin; L-Arabinose; HCO3-; Nickel; Inosine; Uridine; Spermidine; Thiosulfate; Deoxyguanosine; D-Galacturonate; Lipopolysaccharide; Thiamine; Xylitol; Guanosine; Mannitol; L-Isoleucine; 5-Aminolevulinate; Pectate; Cytidine; Carnitine; L-Cystine; Raffinose; Erythritol; Deoxyuridine; Deoxyadenosine; Betaine; D-Sorbitol; D-Methionine; Phospholipid; Deoxycytidine; Choline sulfate; Cyclomaltodextrin; alpha,alpha-Trehalose; Orthophosphoric monoester; Hydroxyproline; Inositol 1-phosphate; 4-Trimethylammoniobutanoate; 4-Amino-5-hydroxymethyl-2-methylpyrimidine; Sodium cation; Cyanate; D-Allose; Phthalate; Xylobiose; Bacitracin; Chitobiose; Nopaline; D-Rhamnose; Xanthosine; Lipoprotein; Maltotriose; Maltodextrin; Oleandomycin; Isomaltotriose; Digalacturonate; 2-Aminoethylphosphonate; Galactose oligosaccharide; Methyl beta-D-galactoside; (E)-4-(Trimethylammonio)but-2-enoate; Octopine; Ciprofloxacin; Melibiose; Deoxyinosine; Vitamin B12; Fe(III)hydroxamate; Fe(III)dicitrate; Fe-enterobactin; Molybdate; Norfloxacin; Capsular polysaccharide; Lipo-oligosaccharide; Teichoic acid; Hemine; Sparfloxacin; Moxifloxacin; Polymyxin B; Colistin sulfate; Fe2+; Fe3+; Alkanesulfonate; Coelichelin; AI-2; Mannopine; Nickel(2+); N-Formyl-4-amino-5-aminomethyl-2-methylpyrimidine; alpha-1,5-L-Arabinobiose; alpha-1,5-L-Arabinotriose; alpha-1,5-L-Arabinotetraose; Aldotetraouronic acid; Tungstate; D-Galactofuranose; S-Methyl-L-cysteine; Maltotetraose

The pathway described above: ABC transporters - Mucisphaera calidilacus
KEGG pathway mcad02010
Class: Environmental Information Processing > Membrane transport

The ATP-binding cassette (ABC) transporters form one of the largest known protein families, and are widespread in bacteria, archaea, and eukaryotes. They couple ATP hydrolysis to active transport of a wide variety of substrates such as ions, sugars, lipids, sterols, peptides, proteins, and drugs. The structure of a prokaryotic ABC transporter usually consists of three components; typically two integral membrane proteins each having six transmembrane segments, two peripheral proteins that bind and hydrolyze ATP, and a periplasmic (or lipoprotein) substrate-binding protein. Many of the genes for the three components form operons as in fact observed in many bacterial and archaeal genomes. On the other hand, in a typical eukaryotic ABC transporter, the membrane spanning protein and the ATP-binding protein are fused, forming a multi-domain protein with the membrane-spanning domain (MSD) and the nucleotide-binding domain (NBD).
